Fatty acid biosynthesis in Lampropedia puyangensis

Class: Lipid metabolism. Proteins placed by automatic annotation (unreviewed entries).

Member: enoyl-[acyl-carrier-protein] reductase (NADH) (EC 1.3.1.9). Genes: fabI (E9531_09505, A0A4S8F6M3)
  a 2,3-saturated acyl-[ACP] + NAD(+) = a (2E)-enoyl-[ACP] + NADH + H(+) [RHEA:10240]
Member: beta-ketoacyl-[acyl-carrier-protein] synthase III (EC 2.3.1.180). Genes: fabH (E9531_06205, A0A4V4GS14)
  malonyl-[ACP] + acetyl-CoA + H(+) = 3-oxobutanoyl-[ACP] + CO2 + CoA [RHEA:12080]
Member: 3-hydroxyacyl-[acyl-carrier-protein] dehydratase (EC 4.2.1.59). Genes: fabA (E9531_02285, A0A4S8FDJ5)
  a (3R)-hydroxyacyl-[ACP] = a (2E)-enoyl-[ACP] + H2O [RHEA:13097]
Member: 3-oxoacyl-[acyl-carrier-protein] reductase (EC 1.1.1.100). Genes: fabG (E9531_06195, A0A4S8FB75)
  a (3R)-hydroxyacyl-[ACP] + NADP(+) = a 3-oxoacyl-[ACP] + NADPH + H(+) [RHEA:17397]
Member: beta-ketoacyl-[acyl-carrier-protein] synthase I (EC 2.3.1.41); beta-ketoacyl-[acyl-carrier-protein] synthase II (EC 2.3.1.179). Genes: fabF (E9531_06185, A0A4S8FD30)
  a fatty acyl-[ACP] + malonyl-[ACP] + H(+) = a 3-oxoacyl-[ACP] + holo-[ACP] + CO2 [RHEA:22836]
  (9Z)-hexadecenoyl-[ACP] + malonyl-[ACP] + H(+) = 3-oxo-(11Z)-octadecenoyl-[ACP] + holo-[ACP] + CO2 [RHEA:55040]
Other members. Genes: acpP (E9531_07845, A0A4S8F671), acpP (E9531_06190, A0A4S8F834), E9531_08955 (A0A4V4GRP8)
